Organism: Sagittula marina. Proteins placed by automatic annotation (unreviewed entries).

Sub-pathway: (S)-lactate from pyruvate
Step 1 of 1: L-lactate dehydrogenase (EC 1.1.1.27). Genes: ldh (GGQ68_000472, A0A7W6DMH3)
  (S)-lactate + NAD(+) = pyruvate + NADH + H(+) [RHEA:23444]

Pathway: pyruvate fermentation to lactate (fermentation) in Sagittula marina.
